Pathway: Endocrine and other factor-regulated calcium reabsorption - Manis javanica (Malayan pangolin)
KEGG pathway mjv04961
Organism: Manis javanica (Malayan pangolin) (Eukaryotes > Animals > Mammals > Pholidota)
The steps and any description are KEGG's general ones. This genome's genes are matched to them by orthology.
Class: Organismal Systems > Excretory system

## Interactions and regulation (reference wiring, genes placed by orthology)
- Key: -> activation, -| inhibition, => induced expression, =| repressed expression, --- binding, -+- dissociation, ..> indirect effect, -/- lost interaction, ... state change.
- PTH -> PTH1R
- PTH1R -> 108406177 [GNAS]/108406179 [GNAS]/118970338 [GNAS]
- 108406177 [GNAS]/108406179 [GNAS]/118970338 [GNAS] -> ADCY6/ADCY9
- ADCY6/ADCY9 -> 3',5'-Cyclic AMP
- 3',5'-Cyclic AMP -> PRKACB
- PRKACB -> TRPV5 (phosphorylation)
- Calcitriol --- VDR
- VDR => TRPV5; CALB1; SLC8A3/SLC8A1/SLC8A2
- Estradiol-17beta --- ESR1
- ESR1 => TRPV5; CALB1; ATP2B3 group (ATP2B3, ATP2B1, ATP2B2, ATP2B4); SLC8A3/SLC8A1/SLC8A2
- RAB11A --- TRPV5
- TRPV5 --- RAB11A
- KL -> ATP1A1 group (ATP1A1, ATP1A3, ATP1B4, ATP1B1, ATP1B2, FXYD2, 108402828 [ATP1A], 108402834 [ATP1A])
- ATP1A1 group -> SLC8A3/SLC8A1/SLC8A2 (indirect effect)
- KLK1 -> 108398692 [BDKRB2]
- 108398692 [BDKRB2] -> 108397041 [GNAQ]
- 108397041 [GNAQ] -> PLCB1 group (PLCB1, PLCB4, PLCB2, PLCB3)
- PLCB1 group -> Diacylglycerol
- Diacylglycerol -> PRKCA/PRKCB/PRKCG
- PRKCA/PRKCB/PRKCG -> TRPV5 (phosphorylation)
- KL -> TRPV5
- Calcium cation --- CALB1
- Calcium cation -+- CALB1

## Genes
- KLK1 (108397931): kallikrein-1 isoform X1 [K01325; EC 3.4.21.35]
- DNM1 (108384685): dynamin-1 isoform X1 [K01528; EC 3.6.5.5]
- DNM3 (108386920): dynamin-3 [K01528; EC 3.6.5.5]
- FXYD2 (108402725): sodium/potassium-transporting ATPase subunit gamma isoform X4 [K01538]
- ATP1A1 (108390973): sodium/potassium-transporting ATPase subunit alpha-1 [K01539; EC 7.2.2.13]
- ATP1A3 (108393642): sodium/potassium-transporting ATPase subunit alpha-3 isoform X1 [K01539; EC 7.2.2.13]
- 108402828: LOW QUALITY PROTEIN: sodium/potassium-transporting ATPase subunit alpha-4-like [K01539; EC 7.2.2.13]
- 108402834: sodium/potassium-transporting ATPase subunit alpha-2 [K01539; EC 7.2.2.13]
- ATP1B4 (108396363): protein ATP1B4 isoform X1 [K01540]
- ATP1B1 (108399443): sodium/potassium-transporting ATPase subunit beta-1 [K01540]
- ATP1B2 (108404279): sodium/potassium-transporting ATPase subunit beta-2 isoform X1 [K01540]
- PRKCA (108387768): protein kinase C alpha type isoform X2 [K02677; EC 2.7.11.13]
- 108398692: bradykinin receptor B2 [K03916]
- PRKACB (108408343): cAMP-dependent protein kinase catalytic subunit beta isoform X1 [K04345; EC 2.7.11.11]
- PTH1R (108396486): parathyroid hormone/parathyroid hormone-related peptide receptor isoform X7 [K04585]
- 108406177: guanine nucleotide-binding protein G(s) subunit alpha isoform X1 [K04632]
- 108406179: neuroendocrine secretory protein 55-like [K04632]
- 118970338: guanine nucleotide-binding protein G(s) subunit alpha isoforms XLas-like [K04632]
- 108397041: guanine nucleotide-binding protein G(q) subunit alpha [K04634]
- CLTA (108405236): clathrin light chain A isoform X1 [K04644]
- CLTB (108402199): clathrin light chain B isoform X1 [K04645]
- CLTC (108398504): clathrin heavy chain 1 isoform X1 [K04646]
- CLTCL1 (108406863): LOW QUALITY PROTEIN: clathrin heavy chain 2 [K04646]
- TRPV5 (108400763): transient receptor potential cation channel subfamily V member 5 [K04974]
- PTH (108395706): parathyroid hormone [K05261]
- SLC8A3 (108393751): sodium/calcium exchanger 3 isoform X1 [K05849]
- SLC8A1 (108393952): sodium/calcium exchanger 1 isoform X2 [K05849]
- SLC8A2 (108398859): sodium/calcium exchanger 2 isoform X1 [K05849]
- ATP2B3 (108383479): plasma membrane calcium-transporting ATPase 3 isoform X1 [K05850; EC 7.2.2.10]
- ATP2B1 (108398426): plasma membrane calcium-transporting ATPase 1 isoform X1 [K05850; EC 7.2.2.10]
- ATP2B2 (108408139): plasma membrane calcium-transporting ATPase 2 isoform X1 [K05850; EC 7.2.2.10]
- ATP2B4 (108409522): plasma membrane calcium-transporting ATPase 4 isoform X1 [K05850; EC 7.2.2.10]
- PLCB1 (108394257): 1-phosphatidylinositol 4,5-bisphosphate phosphodiesterase beta-1 isoform X5 [K05858; EC 3.1.4.11]
- PLCB4 (108394259): 1-phosphatidylinositol 4,5-bisphosphate phosphodiesterase beta-4 isoform X1 [K05858; EC 3.1.4.11]
- PLCB2 (108401653): 1-phosphatidylinositol 4,5-bisphosphate phosphodiesterase beta-2 isoform X1 [K05858; EC 3.1.4.11]
- PLCB3 (108407569): 1-phosphatidylinositol 4,5-bisphosphate phosphodiesterase beta-3 [K05858; EC 3.1.4.11]
- RAB11A (108404546): ras-related protein Rab-11A [K07904]
- ADCY6 (108383520): adenylate cyclase type 6 isoform X1 [K08046; EC 4.6.1.1]
- ADCY9 (108388549): adenylate cyclase type 9 [K08049; EC 4.6.1.1]
- VDR (108392456): vitamin D3 receptor isoform X1 [K08539]
- ESR1 (108405771): estrogen receptor [K08550]
- AP2A1 (108400306): AP-2 complex subunit alpha-1 isoform X1 [K11824]
- AP2A2 (108409802): AP-2 complex subunit alpha-2 [K11824]
- 108407510: AP-2 complex subunit beta-1 [K11825]
- AP2M1 (108395262): AP-2 complex subunit mu [K11826]
- AP2S1 (108406133): AP-2 complex subunit sigma isoform X1 [K11827]
- KL (108409480): klotho [K14756; EC 3.2.1.31]
- CALB1 (108394801): calbindin [K14757]
- PRKCB (108385666): protein kinase C beta type isoform X1 [K19662; EC 2.7.11.13]
- PRKCG (108395733): protein kinase C gamma type [K19663; EC 2.7.11.13]
- DNM2 (108398205): dynamin-2 isoform X1 [K23484; EC 3.6.5.5]
